Organism: Oryza sativa Japonica Group
Source: MapMan bin assignment (MapMan store resource 541)

Component Tic20-I/IV (2):
- LOC4329976 (protein TIC 20-I, chloroplastic)
- LOC4343643 (protein TIC 20-I, chloroplastic)

MapMan bin: Protein translocation > chloroplast > inner envelope TIC translocation system > TIC-20 complex
Identifier: 23.1.3.1
Parent bin: Protein translocation > chloroplast > inner envelope TIC translocation system
Child terms with annotated genes: Protein translocation > chloroplast > inner envelope TIC translocation system > TIC-20 complex > component Tic20-I/IV (2)
